DTTP biosynthesis in Bifidobacterium commune

Class: Pyrimidine metabolism. Proteins placed by automatic annotation (unreviewed entries).

Member: thymidylate synthase (EC 2.1.1.45). Genes: thyA (GA0061077_0739, A0A1C4H491)
  dUMP + (6R)-5,10-methylene-5,6,7,8-tetrahydrofolate = 7,8-dihydrofolate + dTMP [RHEA:12104]
